# Pantothenate and CoA biosynthesis - Kosakonia oryzae
KEGG pathway kor00770
Organism: Kosakonia oryzae (Prokaryotes > Bacteria > Enterobacteria > Kosakonia)
The steps and any description are KEGG's general ones. This genome's genes are matched to them by orthology.
Class: Metabolism > Metabolism of cofactors and vitamins

## Pantothenate biosynthesis, valine/L-aspartate => pantothenate (module M00119, complete in this genome)
1) L-Valine <=> 3-Methyl-2-oxobutanoic acid. L-Valine + 2-Oxoglutarate <=> 3-Methyl-2-oxobutanoic acid + L-Glutamate (R01214, EC 2.6.1.42). Catalysed by branched-chain amino acid aminotransferase: ilvE (AWR26_24310).
2) 3-Methyl-2-oxobutanoic acid => 2-Dehydropantoate. 5,10-Methylenetetrahydrofolate + 3-Methyl-2-oxobutanoic acid + H2O <=> Tetrahydrofolate + 2-Dehydropantoate (R01226, EC 2.1.2.11). Catalysed by 3-methyl-2-oxobutanoate hydroxymethyltransferase: panB (AWR26_20810).
3) 2-Dehydropantoate <=> (R)-Pantoate. (R)-Pantoate + NADP+ <=> 2-Dehydropantoate + NADPH + H+ (R02472, EC 1.1.1.169). Catalysed by 2-dehydropantoate 2-reductase: AWR26_04290, panE (AWR26_19320), AWR26_19960.
4) New starting compound: L-Aspartate => beta-Alanine. L-Aspartate <=> beta-Alanine + CO2 (R00489, EC 4.1.1.11). Catalysed by aspartate 1-decarboxylase: panD (AWR26_20820).
5) (R)-Pantoate + beta-Alanine => Pantothenate. ATP + (R)-Pantoate + beta-Alanine <=> AMP + Diphosphate + Pantothenate (R02473, EC 6.3.2.1). Catalysed by pantoate--beta-alanine ligase: panC (AWR26_20815).

## Coenzyme A biosynthesis, pantothenate => CoA (module M00120, complete in this genome)
1) Pantothenate => D-4'-Phosphopantothenate. ATP + Pantothenate <=> ADP + D-4'-Phosphopantothenate (R03018, EC 2.7.1.33). Catalysed by type I pantothenate kinase: coaA (AWR26_25455).
2) D-4'-Phosphopantothenate => (R)-4'-Phosphopantothenoyl-L-cysteine. CTP + D-4'-Phosphopantothenate + L-Cysteine <=> CMP + Diphosphate + (R)-4'-Phosphopantothenoyl-L-cysteine (R04231, EC 6.3.2.5). Catalysed by phosphopantothenoylcysteine decarboxylase / phosphopantothenate---cysteine ligase: coaBC (AWR26_00480).
3) (R)-4'-Phosphopantothenoyl-L-cysteine => Pantetheine 4'-phosphate. (R)-4'-Phosphopantothenoyl-L-cysteine <=> Pantetheine 4'-phosphate + CO2 (R03269, EC 4.1.1.36). Catalysed by phosphopantothenoylcysteine decarboxylase / phosphopantothenate---cysteine ligase: coaBC.
4) Pantetheine 4'-phosphate <=> Dephospho-CoA. ATP + Pantetheine 4'-phosphate <=> Diphosphate + Dephospho-CoA (R03035, EC 2.7.7.3). Catalysed by pantetheine-phosphate adenylyltransferase: coaD (AWR26_00505).
5) Dephospho-CoA => CoA. ATP + Dephospho-CoA <=> ADP + CoA (R00130, EC 2.7.1.24). Catalysed by dephospho-CoA kinase: coaE (AWR26_20965).

## Pyrimidine degradation, uracil => beta-alanine, thymine => 3-aminoisobutanoate (module M00046, complete in this genome)
1) Uracil <=> 5,6-Dihydrouracil. 5,6-Dihydrouracil + NAD+ <=> Uracil + NADH + H+ (R00977, EC 1.3.1.1). Catalysed by dihydropyrimidine dehydrogenase (NAD+) subunit PreT: AWR26_18465; dihydropyrimidine dehydrogenase (NAD+) subunit PreA: preA (AWR26_18470).
2) 5,6-Dihydrouracil => 3-Ureidopropionate. 5,6-Dihydrouracil + H2O <=> 3-Ureidopropionate (R02269, EC 3.5.2.2). Catalysed by dihydropyrimidinase: hydA (AWR26_18475).
3) 3-Ureidopropionate => beta-Alanine. 3-Ureidopropionate + H2O <=> beta-Alanine + CO2 + Ammonia (R00905, EC 3.5.1.6). Catalysed by beta-ureidopropionase / N-carbamoyl-L-amino-acid hydrolase: AWR26_07360, AWR26_18480.
4) New starting compound: Thymine => (R)-5,6-Dihydrothymine. (R)-5,6-Dihydrothymine + NAD+ <=> Thymine + NADH + H+ (R11026, EC 1.3.1.1). Catalysed by dihydropyrimidine dehydrogenase (NAD+) subunit PreT: AWR26_18465; dihydropyrimidine dehydrogenase (NAD+) subunit PreA: preA.
5) (R)-5,6-Dihydrothymine => (R)-3-Ureidoisobutyrate. (R)-5,6-Dihydrothymine + H2O <=> (R)-3-Ureidoisobutyrate (R03055, EC 3.5.2.2). Catalysed by dihydropyrimidinase: hydA.
6) (R)-3-Ureidoisobutyrate => (R)-3-Amino-2-methylpropanoate. (R)-3-Ureidoisobutyrate + H2O <=> (R)-3-Amino-2-methylpropanoate + CO2 + Ammonia (R04666, EC 3.5.1.6). Catalysed by beta-ureidopropionase / N-carbamoyl-L-amino-acid hydrolase: AWR26_07360, AWR26_18480.

## Further reactions
- 3-Aminopropanal => beta-Alanine. 3-Aminopropanal + NAD+ + H2O <=> beta-Alanine + NADH + H+ (R00904, EC 1.2.1.3). Catalysed by aldehyde dehydrogenase (NAD+): AWR26_13385.
- Pantetheine 4'-phosphate <=> Dephospho-CoA. Dephospho-CoA + H2O <=> Pantetheine 4'-phosphate + AMP (R03036, EC 3.6.1.9). Catalysed by nucleoside triphosphate diphosphatase: mazG (AWR26_20340).
- CoA + Apo-[acyl-carrier protein] => Acyl-carrier protein + Adenosine 3',5'-bisphosphate. CoA + Apo-[acyl-carrier protein] <=> Adenosine 3',5'-bisphosphate + Acyl-carrier protein (R01625, EC 2.7.8.7, 2.7.8.-). Catalysed by holo-[acyl-carrier protein] synthase: AWR26_06610, acpS (AWR26_22045); enterobactin synthetase component D / holo-[acyl-carrier protein] synthase: entD (AWR26_18345); 4'-phosphopantetheinyl transferase: acpT (AWR26_01340).
- Acyl-carrier protein => Pantetheine 4'-phosphate + Apo-[acyl-carrier protein]. Acyl-carrier protein + H2O <=> Pantetheine 4'-phosphate + Apo-[acyl-carrier protein] (R01623, EC 3.1.4.14). Catalysed by acyl carrier protein phosphodiesterase: acpH (AWR26_19515).
- Pyruvate => (S)-2-Acetolactate. (S)-2-Acetolactate + CO2 <=> 2 Pyruvate (R00226, EC 2.2.1.6). Catalysed by acetolactate synthase I/II/III large subunit: ilvB (AWR26_00125), alsS (AWR26_03625), ilvI (AWR26_21085), AWR26_24320; acetolactate synthase I/III small subunit: ilvN (AWR26_00130), ilvN (AWR26_21080); acetolactate synthase II small subunit: ilvM (AWR26_24315).
- (S)-2-Acetolactate => (R)-2,3-Dihydroxy-3-methylbutanoate. (R)-2,3-Dihydroxy-3-methylbutanoate + NADP+ <=> (S)-2-Acetolactate + NADPH + H+ (R04439, EC 1.1.1.86). Catalysed by ketol-acid reductoisomerase: ilvC (AWR26_24290).
- (R)-2,3-Dihydroxy-3-methylbutanoate => 3-Methyl-2-oxobutanoic acid. (R)-2,3-Dihydroxy-3-methylbutanoate <=> 3-Methyl-2-oxobutanoic acid + H2O (R04441, EC 4.2.1.9). Catalysed by dihydroxy-acid dehydratase: ilvD (AWR26_24305).
- Pantetheine => Pantetheine 4'-phosphate. ATP + Pantetheine <=> ADP + Pantetheine 4'-phosphate (R02971, EC 2.7.1.33). Catalysed by type I pantothenate kinase: coaA.
- N-((R)-Pantothenoyl)-L-cysteine => (R)-4'-Phosphopantothenoyl-L-cysteine. ATP + N-((R)-Pantothenoyl)-L-cysteine <=> ADP + (R)-4'-Phosphopantothenoyl-L-cysteine (R04391, EC 2.7.1.33). Catalysed by type I pantothenate kinase: coaA.

## Other genes on the map
- /: holo-[acyl-carrier protein] synthase [EC:6.3.2.14 2.7.8.7]

## Modules complete in this genome
- Valine/isoleucine biosynthesis, pyruvate => valine / 2-oxobutanoate => isoleucine (M00019)
- Pyrimidine degradation, uracil => beta-alanine, thymine => 3-aminoisobutanoate (M00046)
- Pantothenate biosynthesis, valine/L-aspartate => pantothenate (M00119)
- Coenzyme A biosynthesis, pantothenate => CoA (M00120)
